Organism: Paracoccus onubensis. Proteins placed by automatic annotation (unreviewed entries).

Sub-pathway: XMP from IMP
Step 1 of 1: IMP dehydrogenase (EC 1.1.1.205). Genes: guaB (D3P04_14995, A0A418SRW2)
  IMP + NAD(+) + H2O = XMP + NADH + H(+) [RHEA:11708]

Pathway: XMP biosynthesis via de novo pathway (purine metabolism) in Paracoccus onubensis.
